EMBL GEMs Haliea salexigens DSM 19537: Glycerophospholipid metabolism (part 2 of 2)
Organism: Haliea salexigens DSM 19537
162 reactions and 23 genes.
The model file names no subsystems; reactions are grouped by the subsystem or pathway that their identifiers have in BiGG, VMH, KEGG or MetaCyc, so a group may be only a fragment of its pathway.

reaction | equation | compartment | EC | gene rule | PMID
PGPP120pp: Phosphatidylglycerol phosphate phosphatase (periplasm, n-C14:0) | H2O + Phosphatidylglycerophosphate (didodecanoyl, n-C12:0) -> Phosphatidylglycerol (didodecanoyl, n-C12:0) + Phosphate | periplasm | 3.1.3.27 | WP_035528558.1 | -
CLPNS120pp: Cardiolipin synthase (periplasmic, n-C12:0) | 2 Phosphatidylglycerol (didodecanoyl, n-C12:0) <-> Cardiolipin (tetradodecanoyl, n-C12:0) + Glycerol | periplasm | - | cls [WP_027949072_1] or G533_RS20530 [WP_051229974_1] or WP_084638863.1 | -
CLPNH120pp: Cardiolipin hydrolase (periplasm, n-C12:0) | Cardiolipin (tetradodecanoyl, n-C12:0) + H2O -> H+ + 1,2-didodecanoyl-sn-glycerol 3-phosphate + Phosphatidylglycerol (didodecanoyl, n-C12:0) | periplasm | - | - | -
PAPA120pp: Phosphatidate phosphatase (periplasmic, n-C12:0) | H2O + 1,2-didodecanoyl-sn-glycerol 3-phosphate -> 1,2-Diacyl-sn-glycerol (didodecanoyl, n-C12:0) + Phosphate | periplasm | - | - | -
PLIPA2A120pp: Phospholipase A2 (phosphatidate, n-C12:0) (periplasm) | H2O + 1,2-didodecanoyl-sn-glycerol 3-phosphate -> 1-dodecanoyl-sn-glycerol 3-phosphate + Dodecanoate (n-C12:0) + H+ | periplasm | 3.1.1.4 | G533_RS0101540 [WP_051229866_1] | -
LPLIPAL1A120pp: Lysophospholipase L1 (2-acylglycerophosphotidate, n-C12:0) (periplasm) | 1-dodecanoyl-sn-glycerol 3-phosphate + H2O -> Dodecanoate (n-C12:0) + Glycerol 3-phosphate + H+ | periplasm | 3.1.1.5 | G533_RS0101055 [WP_027948354_1] | -
PLIPA1G120pp: Phospholipase A1 (phosphatidylglycerol, n-C12:0) (periplasm) | H2O + Phosphatidylglycerol (didodecanoyl, n-C12:0) -> 2-Acyl-sn-glycero-3-phosphoglycerol (n-C12:0) + Dodecanoate (n-C12:0) + H+ | periplasm | - | G533_RS0101540 [WP_051229866_1] | -
PLIPA2G120pp: Phospholipase A2 (phosphatidylglycerol, n-C12:0) (periplasm) | H2O + Phosphatidylglycerol (didodecanoyl, n-C12:0) -> 1-Acyl-sn-glycero-3-phosphoglycerol (n-C12:0) + Dodecanoate (n-C12:0) + H+ | periplasm | - | G533_RS0101540 [WP_051229866_1] | -
LPLIPAL1G120pp: Lysophospholipase L1 (2-acylglycerophosphoglycerol, n-C12:0) (periplasm) | 1-Acyl-sn-glycero-3-phosphoglycerol (n-C12:0) + H2O -> Dodecanoate (n-C12:0) + Glycerophosphoglycerol + H+ | periplasm | - | G533_RS0101055 [WP_027948354_1] | -
GPDDA4pp: Glycerophosphodiester phosphodiesterase (Glycerophosphoglycerol) | Glycerophosphoglycerol + H2O -> Glycerol + Glycerol 3-phosphate + H+ | periplasm | 3.1.4.46 | WP_084638972.1 | -
CLPNS160pp: Cardiolipin synthase (periplasmic, n-C16:0) | 2 Phosphatidylglycerol (dihexadecanoyl, n-C16:0) <-> Cardiolipin (tetrahexadecanoyl, n-C16:0) + Glycerol | periplasm | - | cls [WP_027949072_1] or G533_RS20530 [WP_051229974_1] or WP_084638863.1 | -
CLPNH160pp: Cardiolipin hydrolase (periplasm, n-C16:0) | Cardiolipin (tetrahexadecanoyl, n-C16:0) + H2O -> H+ + 1,2-dihexadecanoyl-sn-glycerol 3-phosphate + Phosphatidylglycerol (dihexadecanoyl, n-C16:0) | periplasm | - | - | -
PLIPA2A160pp: Phospholipase A2 (phosphatidate, n-C16:0) (periplasm) | H2O + 1,2-dihexadecanoyl-sn-glycerol 3-phosphate -> 1-hexadecanoyl-sn-glycerol 3-phosphate + H+ + Hexadecanoate (n-C16:0) | periplasm | 3.1.1.4 | G533_RS0101540 [WP_051229866_1] | -
LPLIPAL1A160pp: Lysophospholipase L1 (2-acylglycerophosphotidate, n-C16:0) (periplasm) | 1-hexadecanoyl-sn-glycerol 3-phosphate + H2O -> Glycerol 3-phosphate + H+ + Hexadecanoate (n-C16:0) | periplasm | 3.1.1.5 | G533_RS0101055 [WP_027948354_1] | -
PLIPA1G160pp: Phospholipase A1 (phosphatidylglycerol, n-C16:0) (periplasm) | H2O + Phosphatidylglycerol (dihexadecanoyl, n-C16:0) -> 2-Acyl-sn-glycero-3-phosphoglycerol (n-C16:0) + H+ + Hexadecanoate (n-C16:0) | periplasm | - | G533_RS0101540 [WP_051229866_1] | -
PLIPA2G160pp: Phospholipase A2 (phosphatidylglycerol, n-C16:0) (periplasm) | H2O + Phosphatidylglycerol (dihexadecanoyl, n-C16:0) -> 1-Acyl-sn-glycero-3-phosphoglycerol (n-C16:0) + H+ + Hexadecanoate (n-C16:0) | periplasm | - | G533_RS0101540 [WP_051229866_1] | -
LPLIPAL1G160pp: Lysophospholipase L1 (2-acylglycerophosphoglycerol, n-C16:0) (periplasm) | 1-Acyl-sn-glycero-3-phosphoglycerol (n-C16:0) + H2O -> Glycerophosphoglycerol + H+ + Hexadecanoate (n-C16:0) | periplasm | - | G533_RS0101055 [WP_027948354_1] | -
CLPNS161pp: Cardiolipin synthase (periplasmic, n-C16:1) | 2 Phosphatidylglycerol (dihexadec-9-enoyl, n-C16:1) <-> Cardiolipin (tetrahexadec-9-enoyl, n-C16:1) + Glycerol | periplasm | - | cls [WP_027949072_1] or G533_RS20530 [WP_051229974_1] or WP_084638863.1 | -
CLPNH161pp: Cardiolipin hydrolase (periplasm, n-C16:1) | Cardiolipin (tetrahexadec-9-enoyl, n-C16:1) + H2O -> H+ + 1,2-dihexadec-9-enoyl-sn-glycerol 3-phosphate + Phosphatidylglycerol (dihexadec-9-enoyl, n-C16:1) | periplasm | - | - | -
PLIPA2A161pp: Phospholipase A2 (phosphatidate, n-C16:1) (periplasm) | H2O + 1,2-dihexadec-9-enoyl-sn-glycerol 3-phosphate -> 1-hexadec-9-enoyl-sn-glycerol 3-phosphate + H+ + Hexadecenoate (n-C16:1) | periplasm | - | G533_RS0101540 [WP_051229866_1] | -
LPLIPAL1A161pp: Lysophospholipase L1 (2-acylglycerophosphotidate, n-C16:1) (periplasm) | 1-hexadec-9-enoyl-sn-glycerol 3-phosphate + H2O -> Glycerol 3-phosphate + H+ + Hexadecenoate (n-C16:1) | periplasm | - | G533_RS0101055 [WP_027948354_1] | -
PLIPA1G161pp: Phospholipase A1 (phosphatidylglycerol, n-C16:1) (periplasm) | H2O + Phosphatidylglycerol (dihexadec-9-enoyl, n-C16:1) -> 2-Acyl-sn-glycero-3-phosphoglycerol (n-C16:1) + H+ + Hexadecenoate (n-C16:1) | periplasm | - | G533_RS0101540 [WP_051229866_1] | -
PLIPA2G161pp: Phospholipase A2 (phosphatidylglycerol, n-C16:1) (periplasm) | H2O + Phosphatidylglycerol (dihexadec-9-enoyl, n-C16:1) -> 1-Acyl-sn-glycero-3-phosphoglycerol (n-C16:1) + H+ + Hexadecenoate (n-C16:1) | periplasm | - | G533_RS0101540 [WP_051229866_1] | -
LPLIPAL1G161pp: Lysophospholipase L1 (2-acylglycerophosphoglycerol, n-C16:1) (periplasm) | 1-Acyl-sn-glycero-3-phosphoglycerol (n-C16:1) + H2O -> Glycerophosphoglycerol + H+ + Hexadecenoate (n-C16:1) | periplasm | - | G533_RS0101055 [WP_027948354_1] | -
CLPNS180pp: Cardiolipin synthase (periplasmic, n-C18:0) | 2 Phosphatidylglycerol (dioctadecanoyl, n-C18:0) <-> Cardiolipin (tetraoctadecanoyl, n-C18:0) + Glycerol | periplasm | - | cls [WP_027949072_1] or G533_RS20530 [WP_051229974_1] or WP_084638863.1 | -
CLPNH180pp: Cardiolipin hydrolase (periplasm, n-C18:0) | Cardiolipin (tetraoctadecanoyl, n-C18:0) + H2O -> H+ + 1,2-dioctadecanoyl-sn-glycerol 3-phosphate + Phosphatidylglycerol (dioctadecanoyl, n-C18:0) | periplasm | - | - | -
PLIPA2A180pp: Phospholipase A2 (phosphatidate, n-C18:0) (periplasm) | H2O + 1,2-dioctadecanoyl-sn-glycerol 3-phosphate -> 1-octadecanoyl-sn-glycerol 3-phosphate + H+ + Octadecanoate (n-C18:0) | periplasm | 3.1.1.4 | G533_RS0101540 [WP_051229866_1] | -
LPLIPAL1A180pp: Lysophospholipase L1 (2-acylglycerophosphotidate, n-C18:0) (periplasm) | 1-octadecanoyl-sn-glycerol 3-phosphate + H2O -> Glycerol 3-phosphate + H+ + Octadecanoate (n-C18:0) | periplasm | 3.1.1.5 | G533_RS0101055 [WP_027948354_1] | -
PLIPA1G180pp: Phospholipase A1 (phosphatidylglycerol, n-C18:0) (periplasm) | H2O + Phosphatidylglycerol (dioctadecanoyl, n-C18:0) -> 2-Acyl-sn-glycero-3-phosphoglycerol (n-C18:0) + H+ + Octadecanoate (n-C18:0) | periplasm | - | G533_RS0101540 [WP_051229866_1] | -
PLIPA2G180pp: Phospholipase A2 (phosphatidylglycerol, n-C18:0) (periplasm) | H2O + Phosphatidylglycerol (dioctadecanoyl, n-C18:0) -> 1-Acyl-sn-glycero-3-phosphoglycerol (n-C18:0) + H+ + Octadecanoate (n-C18:0) | periplasm | - | G533_RS0101540 [WP_051229866_1] | -
LPLIPAL1G180pp: Lysophospholipase L1 (2-acylglycerophosphoglycerol, n-C18:0) (periplasm) | 1-Acyl-sn-glycero-3-phosphoglycerol (n-C18:0) + H2O -> Glycerophosphoglycerol + H+ + Octadecanoate (n-C18:0) | periplasm | - | G533_RS0101055 [WP_027948354_1] | -
CLPNS181pp: Cardiolipin synthase (periplasmic, n-C18:1) | 2 Phosphatidylglycerol (dioctadec-11-enoyl, n-C18:1) <-> Cardiolipin (tetraoctadec-11-enoyl, n-C18:1) + Glycerol | periplasm | - | cls [WP_027949072_1] or G533_RS20530 [WP_051229974_1] or WP_084638863.1 | -
CLPNH181pp: Cardiolipin hydrolase (periplasm, n-C18:1) | Cardiolipin (tetraoctadec-11-enoyl, n-C18:1) + H2O -> H+ + 1,2-dioctadec-11-enoyl-sn-glycerol 3-phosphate + Phosphatidylglycerol (dioctadec-11-enoyl, n-C18:1) | periplasm | - | - | -
PLIPA2A181pp: Phospholipase A2 (phosphatidate, n-C18:1) (periplasm) | H2O + 1,2-dioctadec-11-enoyl-sn-glycerol 3-phosphate -> 1-octadec-11-enoyl-sn-glycerol 3-phosphate + H+ + Octadecenoate (n-C18:1) | periplasm | - | G533_RS0101540 [WP_051229866_1] | -
LPLIPAL1A181pp: Lysophospholipase L1 (2-acylglycerophosphotidate, n-C18:1) (periplasm) | 1-octadec-11-enoyl-sn-glycerol 3-phosphate + H2O -> Glycerol 3-phosphate + H+ + Octadecenoate (n-C18:1) | periplasm | - | G533_RS0101055 [WP_027948354_1] | -
PLIPA1G181pp: Phospholipase A1 (phosphatidylglycerol, n-C18:1) (periplasm) | H2O + Phosphatidylglycerol (dioctadec-11-enoyl, n-C18:1) -> 2-Acyl-sn-glycero-3-phosphoglycerol (n-C18:1) + H+ + Octadecenoate (n-C18:1) | periplasm | - | G533_RS0101540 [WP_051229866_1] | -
PLIPA2G181pp: Phospholipase A2 (phosphatidylglycerol, n-C18:1) (periplasm) | H2O + Phosphatidylglycerol (dioctadec-11-enoyl, n-C18:1) -> 1-Acyl-sn-glycero-3-phosphoglycerol (n-C18:1) + H+ + Octadecenoate (n-C18:1) | periplasm | - | G533_RS0101540 [WP_051229866_1] | -
LPLIPAL1G181pp: Lysophospholipase L1 (2-acylglycerophosphoglycerol, n-C18:1) (periplasm) | 1-Acyl-sn-glycero-3-phosphoglycerol (n-C18:1) + H2O -> Glycerophosphoglycerol + H+ + Octadecenoate (n-C18:1) | periplasm | - | G533_RS0101055 [WP_027948354_1] | -
PGPP140pp: Phosphatidylglycerol phosphate phosphatase (periplasm, n-C14:0) | H2O + Phosphatidylglycerophosphate (ditetradecanoyl, n-C14:0) -> Phosphatidylglycerol (ditetradecanoyl, n-C14:0) + Phosphate | periplasm | - | WP_035528558.1 | -
PLIPA1G140pp: Phospholipase A1 (phosphatidylglycerol, n-C14:0) (periplasm) | H2O + Phosphatidylglycerol (ditetradecanoyl, n-C14:0) -> 2-Acyl-sn-glycero-3-phosphoglycerol (n-C14:0) + H+ + Tetradecanoate (n-C14:0) | periplasm | - | G533_RS0101540 [WP_051229866_1] | -
PLIPA2G140pp: Phospholipase A2 (phosphatidylglycerol, n-C14:0) (periplasm) | H2O + Phosphatidylglycerol (ditetradecanoyl, n-C14:0) -> 1-Acyl-sn-glycero-3-phosphoglycerol (n-C14:0) + H+ + Tetradecanoate (n-C14:0) | periplasm | - | G533_RS0101540 [WP_051229866_1] | -
LPLIPAL1G140pp: Lysophospholipase L1 (2-acylglycerophosphoglycerol, n-C14:0) (periplasm) | 1-Acyl-sn-glycero-3-phosphoglycerol (n-C14:0) + H2O -> Glycerophosphoglycerol + H+ + Tetradecanoate (n-C14:0) | periplasm | - | G533_RS0101055 [WP_027948354_1] | -
PGPP141pp: Phosphatidylglycerol phosphate phosphatase (periplasm, n-C14:1) | H2O + Phosphatidylglycerophosphate (ditetradec-7-enoyl, n-C14:1) -> Phosphatidylglycerol (ditetradec-7-enoyl, n-C14:1) + Phosphate | periplasm | - | WP_035528558.1 | -
PLIPA1G141pp: Phospholipase A1 (phosphatidylglycerol, n-C14:1) (periplasm) | H2O + Phosphatidylglycerol (ditetradec-7-enoyl, n-C14:1) -> 2-Acyl-sn-glycero-3-phosphoglycerol (n-C14:1) + H+ + Tetradecenoate (n-C14:1) | periplasm | - | G533_RS0101540 [WP_051229866_1] | -
PLIPA2G141pp: Phospholipase A2 (phosphatidylglycerol, n-C14:1) (periplasm) | H2O + Phosphatidylglycerol (ditetradec-7-enoyl, n-C14:1) -> 1-Acyl-sn-glycero-3-phosphoglycerol (n-C14:1) + H+ + Tetradecenoate (n-C14:1) | periplasm | - | G533_RS0101540 [WP_051229866_1] | -
LPLIPAL1G141pp: Lysophospholipase L1 (2-acylglycerophosphoglycerol, n-C14:1) (periplasm) | 1-Acyl-sn-glycero-3-phosphoglycerol (n-C14:1) + H2O -> Glycerophosphoglycerol + H+ + Tetradecenoate (n-C14:1) | periplasm | - | G533_RS0101055 [WP_027948354_1] | -
PGPP160pp: Phosphatidylglycerol phosphate phosphatase (periplasm, n-C16:0) | H2O + Phosphatidylglycerophosphate (dihexadecanoyl, n-C16:0) -> Phosphatidylglycerol (dihexadecanoyl, n-C16:0) + Phosphate | periplasm | 3.1.3.27 | WP_035528558.1 | -
PGPP161pp: Phosphatidylglycerol phosphate phosphatase (periplasm, n-C16:1) | H2O + Phosphatidylglycerophosphate (dihexadec-9-enoyl, n-C16:1) -> Phosphatidylglycerol (dihexadec-9-enoyl, n-C16:1) + Phosphate | periplasm | 3.1.3.27 | WP_035528558.1 | -
PGPP180pp: Phosphatidylglycerol phosphate phosphatase (periplasm, n-C18:0) | H2O + Phosphatidylglycerophosphate (dioctadecanoyl, n-C18:0) -> Phosphatidylglycerol (dioctadecanoyl, n-C18:0) + Phosphate | periplasm | 3.1.3.27 | WP_035528558.1 | -
PGPP181pp: Phosphatidylglycerol phosphate phosphatase (periplasm, n-C18:1) | H2O + Phosphatidylglycerophosphate (dioctadec-11-enoyl, n-C18:1) -> Phosphatidylglycerol (dioctadec-11-enoyl, n-C18:1) + Phosphate | periplasm | 3.1.3.27 | WP_035528558.1 | -
PLIPA1E120pp: Phospholipase A1 (phosphatidylethanolamine, n-C12:0) (periplasm) | H2O + Phosphatidylethanolamine (didodecanoyl, n-C12:0) -> 2-Acyl-sn-glycero-3-phosphoethanolamine (n-C12:0) + Dodecanoate (n-C12:0) + H+ | periplasm | - | G533_RS0101540 [WP_051229866_1] | -
PLIPA1E140pp: Phospholipase A1 (phosphatidylethanolamine, n-C14:0) (periplasm) | H2O + Phosphatidylethanolamine (ditetradecanoyl, n-C14:0) -> 2-Acyl-sn-glycero-3-phosphoethanolamine (n-C14:0) + H+ + Tetradecanoate (n-C14:0) | periplasm | - | G533_RS0101540 [WP_051229866_1] | -
PLIPA1E141pp: Phospholipase A1 (phosphatidylethanolamine, n-C14:1) (periplasm) | H2O + Phosphatidylethanolamine (ditetradec-7-enoyl, n-C14:1) -> 2-Acyl-sn-glycero-3-phosphoethanolamine (n-C14:1) + H+ + Tetradecenoate (n-C14:1) | periplasm | - | G533_RS0101540 [WP_051229866_1] | -
PLIPA1E160pp: Phospholipase A1 (phosphatidylethanolamine, n-C16:0) (periplasm) | H2O + Phosphatidylethanolamine (dihexadecanoyl, n-C16:0) -> 2-Acyl-sn-glycero-3-phosphoethanolamine (n-C16:0) + H+ + Hexadecanoate (n-C16:0) | periplasm | 3.1.1.32 | G533_RS0101540 [WP_051229866_1] | -
PLIPA1E161pp: Phospholipase A1 (phosphatidylethanolamine, n-C16:1) (periplasm) | H2O + Phosphatidylethanolamine (dihexadec-9enoyl, n-C16:1) -> 2-Acyl-sn-glycero-3-phosphoethanolamine (n-C16:1) + H+ + Hexadecenoate (n-C16:1) | periplasm | - | G533_RS0101540 [WP_051229866_1] | -
PLIPA1E180pp: Phospholipase A1 (phosphatidylethanolamine, n-C18:0) (periplasm) | H2O + Phosphatidylethanolamine (dioctadecanoyl, n-C18:0) -> 2-Acyl-sn-glycero-3-phosphoethanolamine (n-C18:0) + H+ + Octadecanoate (n-C18:0) | periplasm | 3.1.1.32 | G533_RS0101540 [WP_051229866_1] | -
PLIPA1E181pp: Phospholipase A1 (phosphatidylethanolamine, n-C18:1) (periplasm) | H2O + Phosphatidylethanolamine (dioctadec-11-enoyl, n-C18:1) -> 2-Acyl-sn-glycero-3-phosphoethanolamine (n-C18:1) + H+ + Octadecenoate (n-C18:1) | periplasm | - | G533_RS0101540 [WP_051229866_1] | -
PLIPA2A140pp: Phospholipase A2 (phosphatidate, n-C14:0) (periplasm) | H2O + 1,2-ditetradecanoyl-sn-glycerol 3-phosphate -> 1-tetradecanoyl-sn-glycerol 3-phosphate + H+ + Tetradecanoate (n-C14:0) | periplasm | 3.1.1.4 | G533_RS0101540 [WP_051229866_1] | -
LPLIPAL1A140pp: Lysophospholipase L1 (2-acylglycerophosphotidate, n-C14:0) (periplasm) | 1-tetradecanoyl-sn-glycerol 3-phosphate + H2O -> Glycerol 3-phosphate + H+ + Tetradecanoate (n-C14:0) | periplasm | 3.1.1.5 | G533_RS0101055 [WP_027948354_1] | -
PLIPA2A141pp: Phospholipase A2 (phosphatidate, n-C14:1) (periplasm) | H2O + 1,2-ditetradec-7-enoyl-sn-glycerol 3-phosphate -> 1-tetradec-7-enoyl-sn-glycerol 3-phosphate + H+ + Tetradecenoate (n-C14:1) | periplasm | 3.1.1.4 | G533_RS0101540 [WP_051229866_1] | -
LPLIPAL1A141pp: Lysophospholipase L1 (2-acylglycerophosphotidate, n-C14:1) (periplasm) | 1-tetradec-7-enoyl-sn-glycerol 3-phosphate + H2O -> Glycerol 3-phosphate + H+ + Tetradecenoate (n-C14:1) | periplasm | 3.1.1.5 | G533_RS0101055 [WP_027948354_1] | -
PLIPA2E120pp: Phospholipase A2 (phosphatidylethanolamine, n-C12:0) (periplasm) | H2O + Phosphatidylethanolamine (didodecanoyl, n-C12:0) -> 1-Acyl-sn-glycero-3-phosphoethanolamine (n-C12:0) + Dodecanoate (n-C12:0) + H+ | periplasm | - | G533_RS0101540 [WP_051229866_1] | -
LPLIPAL1E120pp: Lysophospholipase L1 (2-acylglycerophosphoethanolamine, n-C12:0) (periplasm) | 1-Acyl-sn-glycero-3-phosphoethanolamine (n-C12:0) + H2O -> Dodecanoate (n-C12:0) + Sn-Glycero-3-phosphoethanolamine + H+ | periplasm | - | G533_RS0101055 [WP_027948354_1] | -
GPDDA2pp: Glycerophosphodiester phosphodiesterase (Glycerophosphoethanolamine) | Sn-Glycero-3-phosphoethanolamine + H2O -> Ethanolamine + Glycerol 3-phosphate + H+ | periplasm | 3.1.4.46 | WP_084638972.1 | -
PLIPA2E140pp: Phospholipase A2 (phosphatidylethanolamine, n-C14:0) (periplasm) | H2O + Phosphatidylethanolamine (ditetradecanoyl, n-C14:0) -> 1-Acyl-sn-glycero-3-phosphoethanolamine (n-C14:0) + H+ + Tetradecanoate (n-C14:0) | periplasm | - | G533_RS0101540 [WP_051229866_1] | -
LPLIPAL1E140pp: Lysophospholipase L1 (2-acylglycerophosphoethanolamine, n-C14:0) (periplasm) | 1-Acyl-sn-glycero-3-phosphoethanolamine (n-C14:0) + H2O -> Sn-Glycero-3-phosphoethanolamine + H+ + Tetradecanoate (n-C14:0) | periplasm | - | G533_RS0101055 [WP_027948354_1] | -
PLIPA2E141pp: Phospholipase A2 (phosphatidylethanolamine, n-C14:1) (periplasm) | H2O + Phosphatidylethanolamine (ditetradec-7-enoyl, n-C14:1) -> 1-Acyl-sn-glycero-3-phosphoethanolamine (n-C14:1) + H+ + Tetradecenoate (n-C14:1) | periplasm | - | G533_RS0101540 [WP_051229866_1] | -
LPLIPAL1E141pp: Lysophospholipase L1 (2-acylglycerophosphoethanolamine, n-C14:1) (periplasm) | 1-Acyl-sn-glycero-3-phosphoethanolamine (n-C14:1) + H2O -> Sn-Glycero-3-phosphoethanolamine + H+ + Tetradecenoate (n-C14:1) | periplasm | - | G533_RS0101055 [WP_027948354_1] | -
PLIPA2E160pp: Phospholipase A2 (phosphatidylethanolamine, n-C16:0) (periplasm) | H2O + Phosphatidylethanolamine (dihexadecanoyl, n-C16:0) -> 1-Acyl-sn-glycero-3-phosphoethanolamine (n-C16:0) + H+ + Hexadecanoate (n-C16:0) | periplasm | - | G533_RS0101540 [WP_051229866_1] | -
LPLIPAL1E160pp: Lysophospholipase L1 (2-acylglycerophosphoethanolamine, n-C16:0) (periplasm) | 1-Acyl-sn-glycero-3-phosphoethanolamine (n-C16:0) + H2O -> Sn-Glycero-3-phosphoethanolamine + H+ + Hexadecanoate (n-C16:0) | periplasm | - | G533_RS0101055 [WP_027948354_1] | -
PLIPA2E161pp: Phospholipase A2 (phosphatidylethanolamine, n-C16:1) (periplasm) | H2O + Phosphatidylethanolamine (dihexadec-9enoyl, n-C16:1) -> 1-Acyl-sn-glycero-3-phosphoethanolamine (n-C16:1) + H+ + Hexadecenoate (n-C16:1) | periplasm | - | G533_RS0101540 [WP_051229866_1] | -
LPLIPAL1E161pp: Lysophospholipase L1 (2-acylglycerophosphoethanolamine, n-C16:1) (periplasm) | 1-Acyl-sn-glycero-3-phosphoethanolamine (n-C16:1) + H2O -> Sn-Glycero-3-phosphoethanolamine + H+ + Hexadecenoate (n-C16:1) | periplasm | - | G533_RS0101055 [WP_027948354_1] | -
PLIPA2E180pp: Phospholipase A2 (phosphatidylethanolamine, n-C18:0) (periplasm) | H2O + Phosphatidylethanolamine (dioctadecanoyl, n-C18:0) -> 1-Acyl-sn-glycero-3-phosphoethanolamine (n-C18:0) + H+ + Octadecanoate (n-C18:0) | periplasm | - | G533_RS0101540 [WP_051229866_1] | -
LPLIPAL1E180pp: Lysophospholipase L1 (2-acylglycerophosphoethanolamine, n-C18:0) (periplasm) | 1-Acyl-sn-glycero-3-phosphoethanolamine (n-C18:0) + H2O -> Sn-Glycero-3-phosphoethanolamine + H+ + Octadecanoate (n-C18:0) | periplasm | - | G533_RS0101055 [WP_027948354_1] | -
PLIPA2E181pp: Phospholipase A2 (phosphatidylethanolamine, n-C18:1) (periplasm) | H2O + Phosphatidylethanolamine (dioctadec-11-enoyl, n-C18:1) -> 1-Acyl-sn-glycero-3-phosphoethanolamine (n-C18:1) + H+ + Octadecenoate (n-C18:1) | periplasm | - | G533_RS0101540 [WP_051229866_1] | -
LPLIPAL1E181pp: Lysophospholipase L1 (2-acylglycerophosphoethanolamine, n-C18:1) (periplasm) | 1-Acyl-sn-glycero-3-phosphoethanolamine (n-C18:1) + H2O -> Sn-Glycero-3-phosphoethanolamine + H+ + Octadecenoate (n-C18:1) | periplasm | - | G533_RS0101055 [WP_027948354_1] | -